2762557.3 (emmamglass/ProbioticsAndWomensHealth): Purine metabolism
Organism: Campylobacter massiliensis
66 reactions and 62 genes.
The model file names no subsystems; reactions are grouped by the subsystem or pathway that their identifiers have in BiGG, VMH, KEGG or MetaCyc, so a group may be only a fragment of its pathway.
Gene identifiers with a prefix, such as hyt:HXX25_00180, appear to be sequence matches in KEGG and can belong to other species.

reaction | equation | compartment | EC | gene rule | PMID
Sulfate Adenylyltransferase | APS + PPi -> Sulfate + ATP | cytosol | 2.7.7.4 | hyt:HXX25_00180 or ckl:CKL_1795 or pmob:HG718_01310 or crx:CRECT_0648 or ccoi:YSU_00810 or bra:BRADO1063 or taz:TREAZ_1731 or ksc:CD178_02331 | -
Adenylylsulfate Kinase | ATP + APS <-> 3-phosphoadenylylsulfate + ADP + H+ | cytosol | 2.7.1.25 | hyt:HXX25_00180 or pmob:HG718_01310 or bra:BRADO1063 or taz:TREAZ_1731 or ksc:CD178_02331 | -
5'-Nucleotidase | AMP + H2O -> Adenosine + Phosphate | cytosol | 3.1.3.5 | crx:CRECT_2103 or bih:BIP78_1623 or hvn:EI420_13945 | -
Purine Nucleoside Phosphorylase | Phosphate + Adenosine <-> Adenine + Ribose 1-phosphate | cytosol | 2.4.2.1 | ols:Olsu_1422 | -
Adenine aminohydrolase | Adenine + H2O + H+ <-> HYXN + NH3 | cytosol | 3.5.4.2 | acin:CBP34_04590 | -
Inosine:Phosphate Alpha-D-Ribosyltransferase | HYXN + Ribose 1-phosphate -> Phosphate + Inosine | cytosol | 2.4.2.1, 2.4.2.15 | ols:Olsu_1422 | -
5'-AMP nucleotidase | IMP + H2O <-> Inosine + Phosphate | cytosol | 3.1.3.5, 3.1.3.99 | crx:CRECT_2103 or bih:BIP78_1623 or hvn:EI420_13945 | -
Deoxyinosine:orthophosphate ribosyltransferase | HYXN + deoxyribose-1-phosphate -> Deoxyinosine + Phosphate | cytosol | 2.4.2.1, 2.4.2.4 | ols:Olsu_1422 | -
ADENPRIBOSYLTRAN-RXN | PRPP + Adenine -> PPi + AMP + H+ | cytosol | 2.4.2.7, 2.4.2.8 | crx:CRECT_1552 | -
Amp Phosphoribohydrolase | H2O + AMP <-> alpha-D-Ribose 5-phosphate + Adenine | cytosol | 3.2.2.4 | pdag:4362423_00878 | -
Deoxyadenosine:orthophosphate ribosyltransferase | Adenine + deoxyribose-1-phosphate -> Phosphate + Deoxyadenosine | cytosol | 2.4.2.1 | ols:Olsu_1422 | -
Xanthosine:Orthophosphate Ribosyltransferase | XAN + Ribose 1-phosphate -> Phosphate + Xanthosine | cytosol | 2.4.2.-, 2.4.2.1 | ols:Olsu_1422 | -
Purine Nucleoside Phosphorylase | Guanine + Ribose 1-phosphate -> Phosphate + Guanosine | cytosol | 2.4.2.1, 2.4.2.15 | ols:Olsu_1422 | -
5'-AMP nucleotidase | GMP + H2O <-> Guanosine + Phosphate | cytosol | 3.1.3.5 | crx:CRECT_2103 or bih:BIP78_1623 or hvn:EI420_13945 | -
2'-Deoxyadenosine 5'-monophosphate phosphohydrolase | dAMP + H2O -> Deoxyadenosine + Phosphate | cytosol | 3.1.3.5 | crx:CRECT_2103 or bih:BIP78_1623 or fsa:C5Q98_00870 or hvn:EI420_13945 | -
Phosphoribosylaminoimidazole-Succinocarboxamide Synthetase | 5'-Phosphoribosyl-4-carboxy-5-aminoimidazole + ATP + L-Aspartate -> SAICAR + ADP + Phosphate + 2 H+ | cytosol | 6.3.2.6 | pra:PALO_01055 or crx:CRECT_1169 | -
6-N-(1,2-Dicarboxyethyl)Amp Amp-Lyase | SAICAR <-> AICAR + Fumarate | cytosol | 4.3.2.2 | crx:CRECT_0016 | -
6-N-(1,2-dicarboxyethyl)AMP AMP-lyase | Adenylosuccinate <-> AMP + Fumarate | cytosol | 4.3.2.2 | crx:CRECT_0016 | -
10-Formyltetrahydrofolate:5'-phosphoribosyl-5-amino-4- | 10-Formyltetrahydrofolate + AICAR <-> FAICAR + Tetrahydrofolate | cytosol | 2.1.2.3 | crx:CRECT_0971 | -
Phosphoribosylglycinamide Formyltransferase | 10-Formyltetrahydrofolate + GAR <-> H+ + Tetrahydrofolate + N-Formyl-GAR | cytosol | 2.1.2.2 | crx:CRECT_2270 | -
Phosphoribosylformylglycinamidine Synthase | H2O + ATP + L-Glutamine + N-Formyl-GAR -> 5'-Phosphoribosylformylglycinamidine + ADP + Phosphate + L-Glutamate + H+ | cytosol | 6.3.5.3 | cbm:CBF_2635 or hco:LOKO_01542 or taci:TDSAC_1210 | -
Phosphoribosylformylglycinamidine Cyclo-Ligase | ATP + 5'-Phosphoribosylformylglycinamidine <-> AIR + ADP + Phosphate + H+ | cytosol | 6.3.3.1 | crx:CRECT_2347 | -
IMP 1,2-hydrolase (decyclizing) | FAICAR -> H2O + IMP | cytosol | 2.1.2.3, 3.5.4.10 | crx:CRECT_0971 | -
IMP dehydrogenase | H2O + NAD + IMP <-> NADH + H+ + XMP | cytosol | 1.1.1.205 | crx:CRECT_1053 | -
Xanthosine 5'-Phosphate Phosphohydrolase | XMP + H2O -> Xanthosine + Phosphate | cytosol | 3.1.3.5 | crx:CRECT_2103 or bih:BIP78_1623 or hvn:EI420_13945 | -
Gmp Synthetase | ATP + NH3 + XMP -> PPi + AMP + 3 H+ + GMP | cytosol | 6.3.4.1, 6.3.5.2 | crx:CRECT_0465 | -
Guanylate Kinase | ATP + H+ + GMP <-> ADP + GDP | cytosol | 2.7.4.8 | crx:CRECT_1767 | -
GMP synthase | H2O + ATP + L-Glutamine + XMP -> PPi + AMP + L-Glutamate + 3 H+ + GMP | cytosol | 6.3.5.2 | crx:CRECT_0465 | -
ADENYLOSUCCINATE-SYNTHASE-RXN | GTP + L-Aspartate + IMP -> Phosphate + GDP + 2 H+ + Adenylosuccinate | cytosol | 6.3.4.4 | crx:CRECT_0355 | -
2'-Deoxyguanosine 5'-diphosphate:oxidized-thioredoxin | GDP + trdrd <-> dGDP + H2O + trdox | cytosol | 1.17.4.1 | crx:CRECT_0014 or cco:CCC13826_0297 or pdn:HMPREF9137_0548 | -
Dgmp Phosphotransferase | ATP + H+ + dGMP <-> ADP + dGDP | cytosol | 2.7.4.12, 2.7.4.8 | crx:CRECT_1767 | -
dATP:pyruvate O2-phosphotransferase | Phosphoenolpyruvate + H+ + dGDP <-> dGTP + Pyruvate | cytosol | 2.7.1.40 | crx:CRECT_0456 | -
GTP:pyruvate 2-O-phosphotransferase | GDP + Phosphoenolpyruvate + H+ <-> Pyruvate + GTP | cytosol | 2.7.1.40 | crx:CRECT_0456 | -
dATP:pyruvate 2-O-phosphotransferase | Phosphoenolpyruvate + H+ + dADP <-> dATP + Pyruvate | cytosol | 2.7.1.40 | crx:CRECT_0456 | -
Dadp Phosphotransferase | ATP + dADP <-> ADP + dATP | cytosol | 2.7.4.6 | crx:CRECT_2060 | -
Dgdp Phosphotransferase | ATP + dGDP <-> ADP + dGTP | cytosol | 2.7.4.6 | crx:CRECT_2060 | -
2'-Deoxyguanosine 5'-triphosphate diphosphohydrolase | H2O + dGTP -> PPi + 2 H+ + dGMP | cytosol | 3.6.1.-, 3.6.1.19 | crx:CRECT_0316 | -
2'-Deoxyguanosine 5'-monophosphate phosphohydrolase | dGMP + H2O -> Deoxyguanosine + Phosphate | cytosol | 3.1.3.5 | crx:CRECT_2103 or bih:BIP78_1623 or fsa:C5Q98_00870 or hvn:EI420_13945 | -
2'-Deoxyadenosine 5'-diphosphate:oxidized-thioredoxin | ADP + trdrd <-> dADP + H2O + trdox | cytosol | 1.17.4.1 | crx:CRECT_0014 or cco:CCC13826_0297 or pdn:HMPREF9137_0548 | -
Atp:Damp Phosphotransferase | ATP + H+ + dAMP <-> ADP + dADP | cytosol | 2.7.4.11, 2.7.4.3 | crx:CRECT_1592 | -
APS:ATP adenylyltransferase | ATP + APS -> AppppA + Sulfate + H+ | cytosol | 2.7.7.53 | crx:CRECT_1279 or marm:YQ22_15820 | -
Bis(5'-Nucleosyl)-Tetraphosphatase (Symmetrical) | H2O + AppppA <-> 2 ADP | cytosol | 3.6.1.41 | mht:D648_14340 or bha:BH2845 or asp:AOR13_2772 | -
ADP:ATP adenylyltransferase | ATP + ADP -> Phosphate + H+ + AppppA | cytosol | 2.7.7.53 | crx:CRECT_1279 or marm:YQ22_15820 | -
Adp-Ribose Pyrophosphatase | ADPribose + H2O -> AMP + 2 H+ + ribose-5-phosphate | cytosol | 3.6.1.-, 3.6.1.13, 3.6.1.21 | flm:MY04_0599 | -
Diphosphate 5-Phospho-Alpha-D-Ribosyltransferase | PRPP + Guanine -> PPi + H+ + GMP | cytosol | 2.4.2.22, 2.4.2.7, 2.4.2.8 | crx:CRECT_1552 or crx:CRECT_0726 | -
1-(5'-Phosphoribosyl)-5-Amino-4-Imidazolecarboxamide:Pyrophosphate Phosphoribosyltransferase | 5-Amino-4-imidazolecarboxyamide + PRPP -> AICAR + PPi + H+ | cytosol | 2.4.2.7 | crx:CRECT_1552 | -
3.6.4.9-RXN | H2O + ATP -> ADP + Phosphate + H+ | cytosol | 3.6.1.15, 3.6.1.3, 3.6.1.5 | phar:NCTC13077_00022 or crx:CRECT_1720 or crx:CRECT_0613 or bur:Bcep18194_B0162 or dde:Dde_0495 or wch:wcw_1709 | -
5-carboxyamino-1-(5-phospho-D-ribosyl)imidazole carboxymutase | 5'-Phosphoribosyl-4-carboxy-5-aminoimidazole -> 5-phosphoribosyl-5-carboxyaminoimidazole + H+ | cytosol | 5.4.99.18 | tpi:TREPR_3788 or crx:CRECT_1511 | -
Adenylate Cyclase, Nucleus | ATP -> cAMP + PPi + H+ | cytosol | 4.6.1.1 | oxy:HCG48_24790 or gai:IMCC3135_31570 or len:LEP3755_10520 or lbo:LBWT_16550 or sulr:B649_05835 or ter:Tery_3999 or dsf:UWK_00157 | -
Guanylate Cyclase, Nucleus | GTP -> cGMP + PPi + H+ | cytosol | 4.6.1.1, 4.6.1.2 | oxy:HCG48_24790 or gai:IMCC3135_31570 or len:LEP3755_10520 or lbo:LBWT_16550 or sulr:B649_05835 or ter:Tery_3999 or dsf:UWK_00157 | -
ATP:IDP phosphotransferase | IDP + ATP <-> ITP + ADP | cytosol | 2.7.4.6 | crx:CRECT_2060 | -
Inosine 5'-triphosphate pyrophosphohydrolase | H2O + ITP -> PPi + 2 H+ + IMP | cytosol | 3.6.1.-, 3.6.1.19, 3.6.1.8 | crx:CRECT_0316 | -
ATP:ADP phosphatransferase | -> | several | - | crx:CRECT_2060 | - Closed in the default model.
Gdp Phosphotransferase | ATP + GDP <-> ADP + GTP | cytosol | 2.7.4.6 | crx:CRECT_2060 | -
Atp:Didp Phosphotransferase | dIDP + ATP <-> dITP + ADP | cytosol | 2.7.4.6 | crx:CRECT_2060 | -
2'-Deoxyinosine-5'-triphosphate pyrophosphohydrolase | H2O + dITP -> dIMP + PPi + 2 H+ | cytosol | 3.6.1.-, 3.6.1.19 | crx:CRECT_0316 | -
Deoxyguanosine:orthophosphate ribosyltransferase | deoxyribose-1-phosphate + Guanine -> Phosphate + Deoxyguanosine | cytosol | 2.4.2.1, 2.4.2.4 | ols:Olsu_1422 | -
Gtp Diphosphokinase | ATP + GTP <-> Guanosine 5'-triphosphate,3'-diphosphate + AMP + 2 H+ | cytosol | 2.7.6.5 | crx:CRECT_1600 | -
Guanosine-5'-Triphosphate,3'-Diphosphate Pyrophosphatase | H2O + Guanosine 5'-triphosphate,3'-diphosphate -> Phosphate + H+ + Guanosine 3',5'-bis(diphosphate) | cytosol | 3.6.1.11, 3.6.1.40 | crx:CRECT_2051 | -
Guanosine-3',5'-bis(diphosphate) 3'-pyrophosphohydrolase | Guanosine 3',5'-bis(diphosphate) + H2O -> PPi + GDP | cytosol | 3.1.7.2 | crx:CRECT_1600 | -
Glutamine Ribosylpyrophosphate 5-Phosphate Amidotransferase | H2O + L-Glutamine + PRPP -> PPi + L-Glutamate + H+ + 5-Phosphoribosylamine | cytosol | 2.4.2.14 | crx:CRECT_2145 | -
Phosphoribosylglycinamide Synthetase | 5-Phosphoribosylamine + ATP + Glycine -> ADP + Phosphate + H+ + GAR | cytosol | 6.3.4.13 | crx:CRECT_0473 | -
Xmp:Pyrophosphate Phosphoribosyltransferase | PRPP + XAN -> PPi + H+ + XMP | cytosol | 2.4.2.22, 2.4.2.8 | crx:CRECT_0726 | -
Adenylokinase | ATP + AMP + H+ <-> 2 ADP | cytosol | 2.7.4.3 | crx:CRECT_1592 | -
XTP pyrophosphohydrolase | XTP + H2O -> PPi + 2 H+ + XMP | cytosol | 3.6.1.-, 3.6.1.19, 3.6.1.66 | crx:CRECT_0316 | -
GTP diphosphohydrolase (diphosphate-forming) | H2O + GTP -> PPi + 2 H+ + GMP | cytosol | 3.6.1.19, 3.6.1.8 | crx:CRECT_0316 | -